Organism: Yoonia vestfoldensis SKA53. Proteins placed by automatic annotation (unreviewed entries).

Sub-pathway: heme A from heme O
Step 1 of 1: heme a synthase (EC 1.17.99.9). Genes: ctaA (SKA53_04413, A3V5X6)
  Fe(II)-heme o + 2 A + H2O = Fe(II)-heme a + 2 AH2 [RHEA:63388]

Pathway: heme A biosynthesis (porphyrin-containing compound metabolism) in Yoonia vestfoldensis SKA53.
